EMBL GEMs Lactobacillus sharpeae JCM 1186 DSM 20505: Anaplerotic Reactions
Organism: Lactobacillus sharpeae JCM 1186 DSM 20505
3 reactions and 4 genes.
The model file names no subsystems; reactions are grouped by the subsystem or pathway that their identifiers have in BiGG, VMH, KEGG or MetaCyc, so a group may be only a fragment of its pathway.

1. Malic enzyme (NAD), EC 1.1.1.39
   L-Malate + Nicotinamide adenine dinucleotide => CO2 + Nicotinamide adenine dinucleotide - reduced + Pyruvate  (cytosol)
   Genes: WP_056975285.1

2. Inorganic diphosphatase, EC 3.6.1.1
   H2O + Diphosphate => H+ + 2 Phosphate  (cytosol)
   Genes: WP_054676143.1 or WP_054677771.1 or WP_056976071.1

3. Inorganic triphosphatase, EC 3.6.1.25
   H2O + Inorganic triphosphate => H+ + Phosphate + Diphosphate  (cytosol)
   Genes: WP_054677771.1